# AA10G00418 targets

Organism: Aethionema arabicum
Source: PlantRegMap
Method: promoter motif matches that lie in conserved elements or pass the FunTFBS conservation filter

Targets with a functional binding site (FunTFBS) (5):
AA18G00122, AA20G00061, AA29G00308, AA54G00034, AA54G00194

Targets with a motif in a conserved element (31):
AA26G00037, AA60G00109, AA21G00335, AA65G00205, AA26G00497, AA65G00216, AA26G00512, AA53G01090, AA26G00570, AA10G00196, AA30G00356, AA39G00216, AA31G00019, AA32G00566, AA30G00094, AA31G00595, AA39G00280, AA26G00513, AA26G00250, AA60G00167, AA131G00066, AA8G00036, AA32G00565, AA123G00171, AA636G00001,
AA30G00355, AA31G00619, AA65G00072, AA9G00035, AA191G00005, AA31G00376
